# PEQU_35566 targets

Organism: Phalaenopsis equestris
Source: PlantRegMap

Genes with the motif in their promoter (391):
PEQU_11760, PEQU_04448, PEQU_41936, PEQU_10920, PEQU_11832, PEQU_38806, PEQU_20505, PEQU_15102, PEQU_25240, PEQU_16001, PEQU_07137, PEQU_07780, PEQU_03329, PEQU_03495, PEQU_40235, PEQU_04396, PEQU_30277, PEQU_30494, PEQU_20809, PEQU_03951, PEQU_13389, PEQU_00136, PEQU_01435, PEQU_27440, PEQU_17796,
PEQU_14457, PEQU_16858, PEQU_11734, PEQU_05798, PEQU_01380, PEQU_33591, PEQU_31638, PEQU_02076, PEQU_07833, PEQU_23627, PEQU_00718, PEQU_13018, PEQU_02443, PEQU_30889, PEQU_04564, PEQU_26617, PEQU_31173, PEQU_16126, PEQU_39635, PEQU_05960, PEQU_33518, PEQU_05878, PEQU_07450, PEQU_14029, PEQU_11761,
PEQU_17521, PEQU_24605, PEQU_37895, PEQU_25855, PEQU_24366, PEQU_37269, PEQU_41169, PEQU_09799, PEQU_21581, PEQU_10922, PEQU_04546, PEQU_07488, PEQU_40983, PEQU_30234, PEQU_13233, PEQU_10659, PEQU_12317, PEQU_18319, PEQU_09639, PEQU_37421, PEQU_38961, PEQU_00738, PEQU_24596, PEQU_33066, PEQU_11199,
PEQU_21559, PEQU_22309, PEQU_34016, PEQU_32210, PEQU_25553, PEQU_07905, PEQU_17884, PEQU_18309, PEQU_00779, PEQU_41910, PEQU_01594, PEQU_38353, PEQU_12570, PEQU_36603, PEQU_02847, PEQU_38947, PEQU_38677, PEQU_08254, PEQU_36602, PEQU_11432, PEQU_25685, PEQU_21031, PEQU_34296, PEQU_11127, PEQU_08439,
PEQU_11321, PEQU_20936, PEQU_06451, PEQU_04141, PEQU_03957, PEQU_25986, PEQU_38380, PEQU_00917, PEQU_23695, PEQU_17552, PEQU_18195, PEQU_14922, PEQU_05068, PEQU_24143, PEQU_24812, PEQU_27508, PEQU_39050, PEQU_08491, PEQU_35554, PEQU_18531, PEQU_30030, PEQU_17035, PEQU_35166, PEQU_11105, PEQU_25152,
PEQU_26864, PEQU_42172, PEQU_15824, PEQU_41236, PEQU_40667, PEQU_03382, PEQU_17909, PEQU_06933, PEQU_18585, PEQU_40105, PEQU_01377, PEQU_14571, PEQU_07242, PEQU_31827, PEQU_15282, PEQU_02754, PEQU_19319, PEQU_10410, PEQU_34293, PEQU_01388, PEQU_17630, PEQU_10209, PEQU_08482, PEQU_16726, PEQU_30956,
PEQU_17607, PEQU_29637, PEQU_00577, PEQU_08227, PEQU_24274, PEQU_13158, PEQU_36188, PEQU_12145, PEQU_27986, PEQU_16430, PEQU_10434, PEQU_37371, PEQU_03867, PEQU_30891, PEQU_25395, PEQU_14282, PEQU_04216, PEQU_32942, PEQU_05773, PEQU_07717, PEQU_15872, PEQU_07026, PEQU_17227, PEQU_34696, PEQU_15290,
PEQU_06514, PEQU_11920, PEQU_36716, PEQU_19385, PEQU_21568, PEQU_15876, PEQU_20546, PEQU_34418, PEQU_14594, PEQU_30033, PEQU_36849, PEQU_37995, PEQU_37622, PEQU_10627, PEQU_07713, PEQU_03585, PEQU_15166, PEQU_05587, PEQU_08875, PEQU_03494, PEQU_19679, PEQU_35431, PEQU_14423, PEQU_12497, PEQU_02798,
PEQU_27832, PEQU_11672, PEQU_18884, PEQU_04016, PEQU_30458, PEQU_17296, PEQU_07489, PEQU_06295, PEQU_07382, PEQU_11868, PEQU_42290, PEQU_10221, PEQU_02012, PEQU_35740, PEQU_35670, PEQU_02547, PEQU_14176, PEQU_30528, PEQU_13982, PEQU_21406, PEQU_19677, PEQU_12372, PEQU_08740, PEQU_13760, PEQU_39224,
PEQU_23929, PEQU_36205, PEQU_34925, PEQU_18986, PEQU_14065, PEQU_05643, PEQU_32463, PEQU_18828, PEQU_15684, PEQU_32855, PEQU_29646, PEQU_01117, PEQU_15736, PEQU_41121, PEQU_05826, PEQU_14629, PEQU_13739, PEQU_11880, PEQU_03236, PEQU_35146, PEQU_09475, PEQU_09332, PEQU_03407, PEQU_12417, PEQU_00194,
PEQU_24680, PEQU_41031, PEQU_08574, PEQU_04728, PEQU_10611, PEQU_22431, PEQU_08788, PEQU_40492, PEQU_42222, PEQU_27842, PEQU_25753, PEQU_04682, PEQU_23871, PEQU_04034, PEQU_00554, PEQU_08115, PEQU_15200, PEQU_32675, PEQU_05624, PEQU_00235, PEQU_29689, PEQU_24127, PEQU_02910, PEQU_07745, PEQU_37370,
PEQU_06906, PEQU_22334, PEQU_06354, PEQU_21808, PEQU_17286, PEQU_07544, PEQU_02122, PEQU_27342, PEQU_12300, PEQU_11359, PEQU_01636, PEQU_04529, PEQU_05560, PEQU_12301, PEQU_42190, PEQU_08778, PEQU_29663, PEQU_06311, PEQU_24398, PEQU_02191, PEQU_19307, PEQU_14431, PEQU_00927, PEQU_05437, PEQU_21719,
PEQU_21703, PEQU_02909, PEQU_21881, PEQU_17300, PEQU_02368, PEQU_13375, PEQU_33461, PEQU_36788, PEQU_13404, PEQU_17577, PEQU_26629, PEQU_09632, PEQU_21523, PEQU_14938, PEQU_36810, PEQU_21815, PEQU_23976, PEQU_17397, PEQU_41870, PEQU_18975, PEQU_06945, PEQU_23945, PEQU_08135, PEQU_22176, PEQU_09559,
PEQU_14227, PEQU_10237, PEQU_27962, PEQU_39698, PEQU_32641, PEQU_34856, PEQU_35452, PEQU_04196, PEQU_07919, PEQU_36075, PEQU_00299, PEQU_17870, PEQU_07811, PEQU_29940, PEQU_39927, PEQU_26732, PEQU_29358, PEQU_19317, PEQU_02990, PEQU_37021, PEQU_04990, PEQU_12151, PEQU_36712, PEQU_01083, PEQU_11548,
PEQU_06247, PEQU_24941, PEQU_02370, PEQU_17044, PEQU_34287, PEQU_06926, PEQU_12611, PEQU_31028, PEQU_29470, PEQU_11045, PEQU_00218, PEQU_40230, PEQU_41784, PEQU_35314, PEQU_15235, PEQU_13839, PEQU_22894, PEQU_18282, PEQU_18070, PEQU_26910, PEQU_08688, PEQU_13887, PEQU_24214, PEQU_32788, PEQU_14439,
PEQU_41059, PEQU_28178, PEQU_22939, PEQU_06901, PEQU_10739, PEQU_06771, PEQU_36481, PEQU_16549, PEQU_03835, PEQU_10421, PEQU_05810, PEQU_11625, PEQU_12873, PEQU_17248, PEQU_10637, PEQU_33131
